Biotin biosynthesis in Nonomuraea maritima

Class: Cofactor biosynthesis. Proteins placed by automatic annotation (unreviewed entries).

Sub-pathway: biotin from 7,8-diaminononanoate
Step 1 of 2: dethiobiotin synthase (EC 6.3.3.3). Genes: bioD (SAMN05421874_13257, A0A1G9NWS8)
  (7R,8S)-7,8-diammoniononanoate + CO2 + ATP = (4R,5S)-dethiobiotin + ADP + phosphate + 3 H(+) [RHEA:15805]
